L-tryptophan degradation via kynurenine pathway in Geodermatophilus poikilotrophus

Class: Amino-acid degradation. Proteins placed by automatic annotation (unreviewed entries).

Sub-pathway: L-kynurenine from L-tryptophan
Step 1 of 2: tryptophan 2,3-dioxygenase (EC 1.13.11.11). Genes: kynA (SAMN04488546_0615, A0A1H9ZJE8)
  L-tryptophan + O2 = N-formyl-L-kynurenine [RHEA:24536]
